A KEGG organism pathway
Organism: Bombus pascuorum (common carder bee) (Eukaryotes > Animals > Insects > Hymenoptera)
Genes are placed on KEGG's reference pathway by orthology. The organism may not use every step.

[Interactions and regulation (reference wiring, genes placed by orthology)]
- wb group (wb, LanA, LanB1, LanB2) activates mew.
- Tsp group (Tsp, wb, LanA, LanB1, LanB2, 132909869 [COL2A], 132916086 [COL4A], 132906163 [COL9A]) activates mew.
- mew activates rhea, Vinc, Pax, Actn, 132912562 [FERMT2], the complex of parvin + stck + Ilk, Fak and Src64B.
- Pax activates Arp1/132905343 [ACTB_G1]/132910987 [ACTB_G1].
- Vinc activates Arp1/132905343 [ACTB_G1]/132910987 [ACTB_G1].
- rhea activates Arp1/132905343 [ACTB_G1]/132910987 [ACTB_G1].
- The complex of parvin + stck + Ilk activates Arp1/132905343 [ACTB_G1]/132910987 [ACTB_G1].
- Actn activates Arp1/132905343 [ACTB_G1]/132910987 [ACTB_G1].
- Src64B activates Pi3K21B/Pi3K92E.
- Pi3K21B/Pi3K92E indirectly activates Akt.
- Akt activates Tor by phosphorylation.
- Fak activates Pi3K21B/Pi3K92E.
- Ilk inhibits 132906534 [GSK3B] by phosphorylation.
- Ilk activates Akt by phosphorylation.
- 132906534 [GSK3B] inhibits 132911495 [CTNNB1] by phosphorylation.
- 132911495 [CTNNB1] indirectly activates CycD.
- Mtl/Rac1/132909581 [RAC1] indirectly activates Arp1/132905343 [ACTB_G1]/132910987 [ACTB_G1].
- 132910314 [CDC42]/132912955 [CDC42] indirectly activates Arp1/132905343 [ACTB_G1]/132910987 [ACTB_G1].

[Genes]
- Pi3K92E (132907559): phosphatidylinositol 4,5-bisphosphate 3-kinase catalytic subunit delta isoform [K00922; EC 2.7.1.153]
- 132911495: catenin beta 1 [K02105]
- Pi3K21B (132910786): uncharacterized protein LOC132910786 isoform X1 [K02649]
- 132906534: protein kinase shaggy-like isoform X1 [K03083; EC 2.7.11.26]
- Egfr (132910452): epidermal growth factor receptor isoform X1 [K04361; EC 2.7.10.1]
- 132909581: ras-like GTP-binding protein RhoL isoform X1 [K04392]
- Mtl (132909623): ras-related C3 botulinum toxin substrate 1 [K04392]
- Rac1 (132915094): ras-related protein Rac1 [K04392]
- 132910314: cdc42 homolog [K04393]
- 132912955: cdc42 homolog [K04393]
- Akt (132907424): RAC serine/threonine-protein kinase [K04456; EC 2.7.11.1]
- Tsp (132906500): thrombospondin 2/3/4/5 [K04659]
- Pvr (132909840): vascular endothelial growth factor receptor 1 isoform X1 [K05096; EC 2.7.10.1]
- LanB2 (132916305): laminin, gamma 1 [K05635]
- LanB1 (132907624): laminin, beta 1 [K05636]
- wb (132910725): laminin, alpha 1/2 [K05637]
- Arp1 (132904650): actin-5C [K05692]
- 132905343: actin, muscle [K05692]
- 132910987: actin, clone 403-like [K05692]
- Actn (132906758): actinin alpha 1/4 [K05699]
- Vinc (132911754): vinculin [K05700]
- Src64B (132908716): tyrosine-protein kinase Src64B isoform X1 [K05704; EC 2.7.10.2]
- Fak (132910174): uncharacterized protein LOC132910174 isoform X1 [K05725; EC 2.7.10.2]
- Pax (132912791): paxillin [K05760]
- 132916086: collagen alpha-5(IV) chain [K06237]
- LanA (132916179): laminin, alpha 3/5 [K06240]
- rhea (132911051): talin [K06271]
- Ilk (132916365): integrin-linked protein kinase homolog pat-4 [K06272; EC 2.7.11.1]
- parvin (132916741): parvin [K06275]
- mew (132904564): integrin alpha 7 [K06583]
- Tor (132907176): serine/threonine-protein kinase mTOR [K07203; EC 2.7.11.1]
- 132906163: collagen type IX alpha [K08131]
- CycD (132914176): G1/S-specific cyclin-D2 [K10151]
- 132912562: kindlin 2 [K17083]
- 132909869: collagen type II alpha [K19719]
- stck (132905612): LIM and senescent cell antigen-like-containing domain protein 1/2 [K23354]

This pathway is Integrin signaling - Bombus pascuorum (common carder bee).
KEGG pathway bpas04518
